Vitamin B6 metabolism - Helicobacter hepaticus
KEGG pathway hhe00750
Organism: Helicobacter hepaticus (Prokaryotes > Bacteria > Campylobacterota > Helicobacter)
The steps and any description are KEGG's general ones. This genome's genes are matched to them by orthology.
Class: Metabolism > Metabolism of cofactors and vitamins

Reactions:
  O-Phospho-4-hydroxy-L-threonine => 2-Amino-3-oxo-4-phosphonooxybutyrate. O-Phospho-4-hydroxy-L-threonine + NAD+ <=> 2-Amino-3-oxo-4-phosphonooxybutyrate + NADH + H+ (R05681, EC 1.1.1.262). Catalysed by 4-hydroxythreonine-4-phosphate dehydrogenase: pdxA (HH_0861).
  2-Amino-3-oxo-4-phosphonooxybutyrate => 3-Amino-2-oxopropyl phosphate. 2-Amino-3-oxo-4-phosphonooxybutyrate <=> 3-Amino-2-oxopropyl phosphate + CO2 (R07406, EC 1.1.1.262). Catalysed by 4-hydroxythreonine-4-phosphate dehydrogenase: pdxA.
  3-Amino-2-oxopropyl phosphate => Pyridoxine phosphate. 3-Amino-2-oxopropyl phosphate + 1-Deoxy-D-xylulose 5-phosphate <=> Pyridoxine phosphate + Orthophosphate + 2 H2O (R05838, EC 2.6.99.2). Catalysed by pyridoxine 5-phosphate synthase: pdxJ (HH_0862).
  O-Phospho-4-hydroxy-L-threonine => 4-Hydroxy-L-threonine. O-Phospho-4-hydroxy-L-threonine + H2O <=> 4-Hydroxy-L-threonine + Orthophosphate (R05086, EC 4.2.3.1). Catalysed by threonine synthase: thrC (HH_0527).
